Thiamine diphosphate biosynthesis in Aureimonas pseudogalii

Class: Cofactor biosynthesis. Proteins placed by automatic annotation (unreviewed entries).

Sub-pathway: thiamine phosphate from 4-amino-2-methyl-5-diphosphomethylpyrimidine and 4-methyl-5-(2-phosphoethyl)-thiazole
Step 1 of 1: thiamine phosphate synthase (EC 2.5.1.3). Genes: GGR04_001942 (A0A7W6H4T0)
  2-(2-carboxy-4-methylthiazol-5-yl)ethyl phosphate + 4-amino-2-methyl-5-(diphosphooxymethyl)pyrimidine + 2 H(+) = thiamine phosphate + CO2 + diphosphate [RHEA:47848]
  2-[(2R,5Z)-2-carboxy-4-methylthiazol-5(2H)-ylidene]ethyl phosphate + 4-amino-2-methyl-5-(diphosphooxymethyl)pyrimidine + 2 H(+) = thiamine phosphate + CO2 + diphosphate [RHEA:47844]
  4-methyl-5-(2-phosphooxyethyl)-thiazole + 4-amino-2-methyl-5-(diphosphooxymethyl)pyrimidine + H(+) = thiamine phosphate + diphosphate [RHEA:22328]

Not placed at a step:
Member: thiazole synthase (EC 2.8.1.10). Genes: thiG (GGR04_001941, A0A7W6H4E5)
  [ThiS sulfur-carrier protein]-C-terminal-Gly-aminoethanethioate + 2-iminoacetate + 1-deoxy-D-xylulose 5-phosphate = [ThiS sulfur-carrier protein]-C-terminal Gly-Gly + 2-[(2R,5Z)-2-carboxy-4-methylthiazol-5(2H)-ylidene]ethyl phosphate + 2 H2O + H(+) [RHEA:26297]
Member: aminopyrimidine aminohydrolase (EC 3.5.99.2). Genes: GGR04_001508 (A0A7W6EAC8)
  4-amino-5-aminomethyl-2-methylpyrimidine + H2O = 4-amino-5-hydroxymethyl-2-methylpyrimidine + NH4(+) [RHEA:31799]
  thiamine + H2O = 5-(2-hydroxyethyl)-4-methylthiazole + 4-amino-5-hydroxymethyl-2-methylpyrimidine + H(+) [RHEA:17509]
Other members. Genes: GGR04_001509 (A0A7W6EAE6)
